Target: CCR7
Organism: Homo sapiens
Evidence: text mining, prediction, high-throughput screens or automatic expansion of pathway diagrams; not curated as such by hand
Identifier: P32248
Protein name: C-C chemokine receptor type 7

Text-mined or predicted regulation:
SP1 (Transcription factor Sp1) induces transcription of CCR7 [ENCODE-distal, ExTRI; PMID 22718198, 23649655]
BCL6 (B-cell lymphoma 6 protein) induces transcription of CCR7 [ExTRI; PMID 19252493]
FOSB+JUN complex induces transcription of CCR7 [ExTRI; PMID 22158872]
FOSB+JUNB complex induces transcription of CCR7 [ExTRI; PMID 22158872]
FOSB+JUND complex induces transcription of CCR7 [ExTRI; PMID 22158872]
FOSL1+JUN complex induces transcription of CCR7 [ExTRI; PMID 22158872]
FOSL1+JUNB complex induces transcription of CCR7 [ExTRI; PMID 22158872]
FOSL1+JUND complex induces transcription of CCR7 [ExTRI; PMID 22158872]
FOSL2+JUN complex induces transcription of CCR7 [ExTRI; PMID 22158872]
FOSL2+JUNB complex induces transcription of CCR7 [ExTRI; PMID 22158872]
FOSL2+JUND complex induces transcription of CCR7 [ExTRI; PMID 22158872]
FOS+JUN complex induces transcription of CCR7 [ExTRI; PMID 22158872]
FOS+JUNB complex induces transcription of CCR7 [ExTRI; PMID 22158872]
FOS+JUND complex induces transcription of CCR7 [ExTRI; PMID 22158872]
JUN complex induces transcription of CCR7 [ExTRI; PMID 22158872]
JUNB complex induces transcription of CCR7 [ExTRI; PMID 22158872]
JUNB+JUND complex induces transcription of CCR7 [ExTRI; PMID 22158872]
JUND complex induces transcription of CCR7 [ExTRI; PMID 22158872]
JUN+JUNB complex induces transcription of CCR7 [ExTRI; PMID 22158872]
JUN+JUND complex induces transcription of CCR7 [ExTRI; PMID 22158872]
NR2C2 (Nuclear receptor subfamily 2 group C member 2) induces transcription of CCR7 [ExTRI; PMID 19049961]
PPARG (Peroxisome proliferator-activated receptor gamma) represses transcription of CCR7 [GEREDB; PMID 17330136]
Transcription factors without a cited paper, each regulates transcription of CCR7: ARID3A, STAT5A [ARACNe-GTEx, ReMap, DoRothEA confidence C]; ATF2, ATF4, ELF1, HHEX, MAF, MBD1, MYB, NFKB2, NR5A2, PBX3, RBPJ, RELB, RXRA, TCF3, TCF7, VDR, ZBED1, ZBTB33, ZEB1, ZNF207, ZNF766 [ReMap, DoRothEA confidence D]; BATF [ARACNe-GTEx, ENCODE-distal, ENCODE-proximal, ReMap, DoRothEA confidence C]; BCL11A, EBF1 [ENCODE-distal, ENCODE-proximal, ReMap, DoRothEA confidence D]; BCLAF1, POU2F2 [ENCODE-proximal]; CEBPA, CTCF, E2F1, EGR1, FOXA1, FOXP1, GATA2, GATA3, HNF4A, STAT1, TAL1, TFAP2C, TP53 [PAZAR, DoRothEA confidence D]; CEBPB, EP300, IRF4, JUND, MAX, PRDM1, RAD21, REST, STAT3, TCF12 [ENCODE-distal]; ESR1 [PAZAR, ReMap, DoRothEA confidence B]; ETS1 [HOCOMOCO, PAZAR, DoRothEA confidence C]; FOS [ENCODE-distal, PAZAR, DoRothEA confidence D]; JUN [ENCODE-distal, RegNetwork, TRED, DoRothEA confidence D]; PAX5 [ENCODE-distal, ReMap, DoRothEA confidence D]